Organism: Streptomyces afghaniensis 772. Proteins placed by automatic annotation (unreviewed entries).

Sub-pathway: L-glutamate from L-proline
Step 2 of 2: L-glutamate gamma-semialdehyde dehydrogenase (EC 1.2.1.88). Genes: STAFG_2516 (S4MUM2)
  L-glutamate 5-semialdehyde + NAD(+) + H2O = L-glutamate + NADH + 2 H(+) [RHEA:30235]

Pathway: L-proline degradation into L-glutamate (amino-acid degradation) in Streptomyces afghaniensis 772.
